Pathway: ABC transporters - Alteromonas sp. Mac2
KEGG pathway alz02010
Organism: Alteromonas sp. Mac2 (Prokaryotes > Bacteria > other Gammaproteobacteria > Alteromonas)
The steps and any description are KEGG's general ones. This genome's genes are matched to them by orthology.
Class: Environmental Information Processing > Membrane transport

The ATP-binding cassette (ABC) transporters form one of the largest known protein families, and are widespread in bacteria, archaea, and eukaryotes. They couple ATP hydrolysis to active transport of a wide variety of substrates such as ions, sugars, lipids, sterols, peptides, proteins, and drugs. The structure of a prokaryotic ABC transporter usually consists of three components; typically two integral membrane proteins each having six transmembrane segments, two peripheral proteins that bind and hydrolyze ATP, and a periplasmic (or lipoprotein) substrate-binding protein. Many of the genes for the three components form operons as in fact observed in many bacterial and archaeal genomes. On the other hand, in a typical eukaryotic ABC transporter, the membrane spanning protein and the ATP-binding protein are fused, forming a multi-domain protein with the membrane-spanning domain (MSD) and the nucleotide-binding domain (NBD).

[Interactions and regulation (reference wiring, genes placed by orthology)]
- Orthophosphate is linked to the complex of pstB + AV940_04215 [pstA] + AV940_04210 [pstC] + AV940_03690 [pstS] (relation type not given).
- Nitrate/Nitrite/Cyanate is linked to the complex of AV940_03485 [nrtC] + AV940_03480 [nrtB] + AV940_03475 [nrtA] (relation type not given).
- Capsular polysaccharide is linked to the complex of AV940_04725 [kpsM] + AV940_04720 [kpsT] + AV940_04715 [kpsE] (relation type not given).
- Sodium cation is linked to the complex of AV940_04625 [natA] + AV940_04630 [natB] (relation type not given).
- Fe3+ is linked to the complex of AV940_00890 [afuC] + AV940_00885 [afuB] + AV940_00880 [afuA] (relation type not given).
- Molybdate is linked to the complex of AV940_06285 [modF] + AV940_02720 [modC] + AV940_02715 [modB] + AV940_02710 [modA] (relation type not given).
- Lipoprotein is linked to the complex of AV940_07000 [lolD] + AV940_07230 [lolC_E_F]/AV940_06995 [lolC_E_F] (relation type not given).
- Lipopolysaccharide is linked to the complex of AV940_04000 [lptB] + AV940_15870 [lptG] + AV940_15865 [lptF] (relation type not given).
- Heme is linked to the complex of AV940_04650 [ccmA] + AV940_04655 [ccmB] + AV940_04660 [ccmC] (relation type not given).
- Maltose/Maltodextrin is linked to AV940_16090 [malK] (relation type not given).
- Galactose oligosaccharide/Cyclomaltodextrin/Maltodextrin is linked to AV940_16090 [malK] (relation type not given).
- L-Valine/L-Leucine/L-Isoleucine is linked to AV940_04135 [livK] (relation type not given).
- Mannitol/D-Sorbitol is linked to the complex of AV940_16090 [malK] + AV940_16095 [smoG] + AV940_16100 [smoF] + AV940_16105 [smoE] (relation type not given).
- alpha,alpha-Trehalose/Maltose is linked to AV940_16090 [malK] (relation type not given).
- Phospholipid is linked to the complex of AV940_04030 [mlaF] + AV940_04035 [mlaE] + AV940_04045 [mlaC] + AV940_04040 [mlaD] + AV940_04050 [mlaB] (relation type not given).
- Vitamin B12 is linked to the complex of AV940_08280 [btuD] + AV940_08285 [btuC] (relation type not given).

[Genes]
- AV940_03475: nitrate ABC transporter substrate-binding protein [K15576]
- AV940_03480: nitrate ABC transporter permease [K15577]
- AV940_03485: bacitracin ABC transporter ATP-binding protein [K15578; EC 7.3.2.4]
- AV940_02710: hypothetical protein [K02020]
- AV940_02715: molybdenum ABC transporter permease [K02018]
- AV940_02720: hypothetical protein [K02017; EC 7.3.2.5]
- AV940_06285: ABC transporter ATP-binding protein [K05776]
- AV940_00880: ABC transporter substrate-binding protein [K02012]
- AV940_00885: ABC transporter permease [K02011]
- AV940_00890: ABC transporter ATP-binding protein [K02010; EC 7.2.2.7]
- AV940_16090: sugar ABC transporter ATP-binding protein [K10111; EC 7.5.2.-]
- AV940_16105: sugar ABC transporter substrate-binding protein [K10227]
- AV940_16100: sugar ABC transporter permease [K10228]
- AV940_16095: sugar ABC transporter permease [K10229]
- AV940_04045: toluene tolerance protein [K07323]
- AV940_04040: outer membrane lipid asymmetry maintenance protein MlaD [K02067]
- AV940_04035: ABC transporter permease [K02066]
- AV940_04050: sulfate transporter [K07122]
- AV940_04030: ABC transporter ATP-binding protein [K02065]
- AV940_03690: phosphate ABC transporter [K02040]
- AV940_04210: phosphate ABC transporter permease [K02037]
- AV940_04215: phosphate ABC transporter permease [K02038]
- pstB (AV940_04220): phosphate ABC transporter ATP-binding protein [K02036; EC 7.3.2.1]
- AV940_04135: ABC transporter substrate-binding protein [K01999]
- AV940_09510: peptide ABC transporter substrate-binding protein [K19226]
- AV940_09515: peptide ABC transporter permease [K19227]
- AV940_09520: peptide ABC transporter permease [K19228]
- AV940_09525: peptide ABC transporter ATP-binding protein [K19229]
- AV940_09530: peptide ABC transporter ATP-binding protein [K19230]
- AV940_08285: heme ABC transporter permease [K06073]
- AV940_08280: cobalamin ABC transporter ATP-binding protein [K06074; EC 7.6.2.8]
- AV940_04715: capsule biosynthesis protein [K10107]
- AV940_04725: ABC transporter [K09688]
- AV940_04720: polysaccharide/polyol phosphate ABC transporter ATP-binding protein [K09689; EC 7.6.2.12]
- AV940_04630: sodium ABC transporter permease [K09696]
- AV940_04625: ABC transporter [K09697; EC 7.2.2.4]
- AV940_07230: ABC transporter substrate-binding protein [K09808]
- AV940_06995: cell division protein FtsX [K09808]
- AV940_07000: ABC transporter [K09810; EC 7.6.2.-]
- AV940_04665: transcriptional regulator [K02196]
- AV940_04660: heme ABC transporter permease [K02195]
- AV940_04655: heme ABC transporter permease [K02194]
- AV940_04650: cytochrome C biogenesis protein [K02193; EC 7.6.2.5]
- AV940_15865: LPS export ABC transporter permease LptF [K07091]
- AV940_15870: LPS export ABC transporter permease LptG [K11720]
- AV940_04000: LPS export ABC transporter ATP-binding protein [K06861; EC 7.5.2.5]
- AV940_17615: cell division protein FtsX [K09811]
- AV940_17620: cell division ATP-binding protein FtsE [K09812]
- AV940_10490: lipid A export permease/ATP-binding protein MsbA [K11085; EC 7.5.2.6]
- AV940_17505: ABC transporter ATP-binding protein [K13409]
- AV940_08260: metal ABC transporter permease [K24821]
- AV940_17865: multidrug ABC transporter ATP-binding protein [K18893]
- AV940_10050: ABC transporter [K12541]
- AV940_18370: hypothetical protein [K16012]
- AV940_18375: ABC transporter ATP-binding protein [K16013]
- AV940_01270: cyclic peptide transporter [K06160]
